G3bp1
Organism: Mus musculus (translated from human by orthology)
Evidence: text mining, prediction, high-throughput screens or automatic expansion of pathway diagrams; not curated as such by hand
Identifier: P97855
Protein name: Ras GTPase-activating protein-binding protein 1

Text-mined or predicted regulation:
1. Csnk1e acts on G3bp1 [NetworKIN; PMID 17570479]
2. Sgk3 (Serine/threonine-protein kinase Sgk3) acts on G3bp1 [Sparser; PMID 34738012]
3. Fos (Protein c-Fos) regulates transcription of G3bp1 [ENCODE-proximal, PAZAR, DoRothEA confidence D; PMID 20139302]
4. Transcription factors without a cited paper, each regulates transcription of G3bp1: Cebpa, Ctcf, Egr1, Esr1, Ets1, Foxa1, Foxp1, Gata3, Hnf4a, Stat1, Tfap2c [PAZAR, DoRothEA confidence D]; Cebpz, E2f1, Glyr1, Rara, Srebf1, Zfx [ReMap, DoRothEA confidence D]; Irf3 [ENCODE-proximal, ReMap, DoRothEA confidence D]; Myc, Nfya, Nfyb, Sp1, Sp2 [ENCODE-proximal]
5. Phosphorylation at Ser149 by Sgk3 [Sparser; PMID 34738012]; Csnk1e [KEA; PMID 17570479]